# Photosynthesis > photophosphorylation > chlororespiration > NADH dehydrogenase-like (NDH) complex

Organism: Utricularia gibba
Source: MapMan bin assignment (PLAZA 5.0)

Photosynthesis > photophosphorylation > chlororespiration > NADH dehydrogenase-like (NDH) complex > subcomplex A (7):
unitig_91.g26523, unitig_26.g9564, unitig_0.g217, unitig_699.g19721, unitig_46.g18082, unitig_91.g26505, unitig_91.g26504

Photosynthesis > photophosphorylation > chlororespiration > NADH dehydrogenase-like (NDH) complex > subcomplex B (4):
unitig_0.g778 unitig_52.g17476 unitig_746.g26891 unitig_747.g21682

Photosynthesis > photophosphorylation > chlororespiration > NADH dehydrogenase-like (NDH) complex > lumen subcomplex L (5):
- unitig_21.g20855
- unitig_26.g10020
- unitig_37.g12586
- unitig_747.g21822
- unitig_8.g2898

Photosynthesis > photophosphorylation > chlororespiration > NADH dehydrogenase-like (NDH) complex > electron donor-binding subcomplex E (4):
- unitig_0.g649
- unitig_32.g10973
- unitig_4.g30329
- unitig_736.g22974

Photosynthesis > photophosphorylation > chlororespiration > NADH dehydrogenase-like (NDH) complex > assembly and maintenance (10):
unitig_0.g2488, unitig_26.g8951, unitig_26.g9377, unitig_37.g12628, unitig_37.g12787, unitig_52.g17357, unitig_62.g23535, unitig_736.g22275, unitig_736.g22611, unitig_8.g2981

Identifier: 1.1.8.1
Parent bin: Photosynthesis > photophosphorylation > chlororespiration
Child terms with annotated genes: Photosynthesis > photophosphorylation > chlororespiration > NADH dehydrogenase-like (NDH) complex > subcomplex A (7); Photosynthesis > photophosphorylation > chlororespiration > NADH dehydrogenase-like (NDH) complex > subcomplex B (4); Photosynthesis > photophosphorylation > chlororespiration > NADH dehydrogenase-like (NDH) complex > lumen subcomplex L (5); Photosynthesis > photophosphorylation > chlororespiration > NADH dehydrogenase-like (NDH) complex > electron donor-binding subcomplex E (4); Photosynthesis > photophosphorylation > chlororespiration > NADH dehydrogenase-like (NDH) complex > assembly and maintenance (10)
